# Longevity regulating pathway - multiple species - Macaca mulatta (rhesus monkey)
KEGG pathway mcc04213
Organism: Macaca mulatta (rhesus monkey) (Eukaryotes > Animals > Mammals > Primates)
Derived from the reference map by orthology, which does not show that the pathway is active here.
Class: Organismal Systems > Aging

Aging is a complex process of accumulation of molecular, cellular, and organ damage, leading to loss of function and increased vulnerability to disease and death. Despite the complexity of aging, recent work has shown that dietary restriction (DR) and genetic down-regulation of nutrient-sensing pathways, namely IIS (insulin/insulin-like growth factor signalling) and TOR (target-of- rapamycin) can substantially increase healthy life span of laboratory model organisms. These nutrient signaling pathways are conserved in various organisms. In worms, flies, and mammals, DR reduces signalling through IIS/TOR pathways, deactivating the PI3K/Akt/TOR intracellular signalling cascade and consequently activating the antiaging FOXO family transcription factor(s). In yeast, the effects of DR on life- span extension are associated with reduced activities of the TOR/Sch9 and Ras/PKA pathways and require the serine-threonine kinase Rim15 and transcription factors Gis1 and Msn2/4. These transcription factors (FOXO, DAF-16, Gis1, and Msn2/4) transactivate genes involved in resistance to oxidative stress, energy metabolism, DNA damage repair, glucose metabolism, autophagy and protection of proteins by chaperones.

[Interactions and regulation (reference wiring, genes placed by orthology)]
INS activates INSR.
INSR activates IRS1/IRS2/IRS4.
IRS1/IRS2/IRS4 activates PIK3CA group (PIK3CA, PIK3CD, PIK3CB, PIK3R1, PIK3R3, PIK3R2).
PIK3CA group activates Phosphatidylinositol-3,4,5-trisphosphate.
Phosphatidylinositol-3,4,5-trisphosphate activates AKT1/AKT2/AKT3.
AKT1/AKT2/AKT3 activates ADCY1 group (ADCY1, ADCY2, ADCY3, ADCY4, ADCY5, ADCY6, ADCY7, ADCY8, ADCY9).
AKT1/AKT2/AKT3 inhibits FOXO1/FOXO3 by phosphorylation.
AKT1/AKT2/AKT3 activates MTOR/RPTOR/AKT1S1 by phosphorylation.
AKT1/AKT2/AKT3 indirectly activates PRKAA1 group (PRKAA1, PRKAA2, PRKAB1, PRKAB2, PRKAG2, PRKAG3, PRKAG1).
ADCY1 group activates 3',5'-Cyclic AMP.
3',5'-Cyclic AMP activates PRKACG/PRKACB/PRKACA.
PRKACG/PRKACB/PRKACA inhibits FOXO1/FOXO3 by phosphorylation.
FOXO1/FOXO3 induces expression of SOD2, CAT and ATG5.
PRKAA1 group inhibits MTOR/RPTOR/AKT1S1.
MTOR/RPTOR/AKT1S1 activates RPS6KB1/RPS6KB2 by phosphorylation.
IGF1 activates IGF1R.
IGF1R activates HRAS/KRAS/NRAS.
HRAS/KRAS/NRAS activates PIK3CA group.
INS/IGF1 activates IGF1R.
IGF1R activates IRS1 and PIK3CA group.
IRS1 activates PIK3CA group.
AKT1/AKT2/AKT3 inhibits FOXO3 by phosphorylation.
AKT1/AKT2/AKT3 activates MTOR/RPTOR by phosphorylation.
FOXO3 induces expression of SOD2/SOD1/693966 [SOD1] and HSPA8 group (HSPA8, HSPA1L, HSPA6, HSPA1A, CRYAB, 114669856 [HSPA1_6_8], 709412 [HSPA1_6_8]).
MTOR/RPTOR activates RPS6KB1/RPS6KB2 by phosphorylation.
MTOR/RPTOR inhibits EIF4EBP2.
EIF4EBP2 induces expression of SOD2/SOD1/693966 [SOD1] and HSPA8 group.
SIRT1 activates FOXO1/FOXO3.
PRKAA1 group inhibits MTOR/RPTOR.
HDAC2/HDAC1 indirectly inhibits SIRT1.
INSR activates IRS1 and PIK3CA/PIK3CD/PIK3CB.
IRS1 activates PIK3CA/PIK3CD/PIK3CB.
PIK3CA/PIK3CD/PIK3CB activates Phosphatidylinositol-3,4,5-trisphosphate.
RPS6KB1/RPS6KB2 inhibits FOXA2.
FOXA2 induces expression of SOD2 and CAT.
FOXO3 induces expression of SOD2 and CAT.
SIRT1 activates FOXO3.

[Genes]
PIK3CA (709959): phosphatidylinositol 4,5-bisphosphate 3-kinase catalytic subunit alpha isoform [K00922; EC 2.7.1.153]
PIK3CD (710552): phosphatidylinositol 4,5-bisphosphate 3-kinase catalytic subunit delta isoform isoform X1 [K00922; EC 2.7.1.153]
PIK3CB (716098): phosphatidylinositol 4,5-bisphosphate 3-kinase catalytic subunit beta isoform isoform X1 [K00922; EC 2.7.1.153]
PIK3R1 (698996): phosphatidylinositol 3-kinase regulatory subunit alpha [K02649]
PIK3R3 (707310): phosphatidylinositol 3-kinase regulatory subunit gamma [K02649]
PIK3R2 (719367): phosphatidylinositol 3-kinase regulatory subunit beta [K02649]
HRAS (698830): GTPase HRas [K02833]
114669856: heat shock 70 kDa protein 1 [K03283]
HSPA8 (707989): heat shock cognate 71 kDa protein [K03283]
709412: LOW QUALITY PROTEIN: heat shock cognate 71 kDa protein-like [K03283]
HSPA1L (716633): heat shock 70 kDa protein 1-like [K03283]
HSPA6 (720001): LOW QUALITY PROTEIN: heat shock 70 kDa protein 6 [K03283]
HSPA1A (720054): heat shock 70 kDa protein 1A [K03283]
CLPB (718461): ATP-dependent Clp protease ATP-binding subunit ClpB [K03695]
CAT (717406): catalase [K03781; EC 1.11.1.6]
PRKACG (700652): cAMP-dependent protein kinase catalytic subunit gamma [K04345; EC 2.7.11.11]
PRKACB (709728): cAMP-dependent protein kinase catalytic subunit beta [K04345; EC 2.7.11.11]
PRKACA (718632): cAMP-dependent protein kinase catalytic subunit alpha isoform X1 [K04345; EC 2.7.11.11]
AKT1 (697747): RAC-alpha serine/threonine-protein kinase [K04456; EC 2.7.11.1]
AKT2 (700591): RAC-beta serine/threonine-protein kinase [K04456; EC 2.7.11.1]
AKT3 (714717): RAC-gamma serine/threonine-protein kinase [K04456; EC 2.7.11.1]
INS (704534): insulin [K04526]
INSR (706009): LOW QUALITY PROTEIN: insulin receptor [K04527; EC 2.7.10.1]
SOD2 (574097): superoxide dismutase [Mn], mitochondrial [K04564; EC 1.15.1.1]
SOD1 (574096): superoxide dismutase [Cu-Zn] [K04565; EC 1.15.1.1]
693966: LOW QUALITY PROTEIN: superoxide dismutase [Cu-Zn]-like [K04565; EC 1.15.1.1]
RPS6KB1 (711979): ribosomal protein S6 kinase beta-1 isoform X1 [K04688; EC 2.7.11.1]
RPS6KB2 (721731): ribosomal protein S6 kinase beta-2 isoform X2 [K04688; EC 2.7.11.1]
IGF1R (708227): insulin-like growth factor 1 receptor precursor [K05087; EC 2.7.10.1]
IGF1 (698444): insulin-like growth factor I precursor [K05459]
HDAC2 (694662): histone deacetylase 2 [K06067; EC 3.5.1.98]
HDAC1 (708441): histone deacetylase 1 isoform X1 [K06067; EC 3.5.1.98]
IRS2 (698536): insulin receptor substrate 2 [K07187]
PRKAA1 (695558): 5'-AMP-activated protein kinase catalytic subunit alpha-1 isoform X1 [K07198; EC 2.7.11.31]
PRKAA2 (717703): 5'-AMP-activated protein kinase catalytic subunit alpha-2 [K07198; EC 2.7.11.31]
PRKAB1 (695737): 5'-AMP-activated protein kinase subunit beta-1 [K07199]
PRKAB2 (699806): 5'-AMP-activated protein kinase subunit beta-2 [K07199]
PRKAG2 (100425255): 5'-AMP-activated protein kinase subunit gamma-2 isoform X1 [K07200]
PRKAG3 (702782): 5'-AMP-activated protein kinase subunit gamma-3 isoform X2 [K07200]
PRKAG1 (709298): 5'-AMP-activated protein kinase subunit gamma-1 [K07200]
FOXO1 (700030): forkhead box protein O1 [K07201]
MTOR (106992736): serine/threonine-protein kinase mTOR [K07203; EC 2.7.11.1]
RPTOR (712848): regulatory-associated protein of mTOR isoform X1 [K07204]
KRAS (707977): GTPase KRas [K07827]
NRAS (709089): GTPase NRas [K07828]
FOXA2 (701771): hepatocyte nuclear factor 3-beta isoform X2 [K08035]
ADCY1 (697230): adenylate cyclase type 1 isoform X1 [K08041; EC 4.6.1.1]
ADCY2 (695328): adenylate cyclase type 2 [K08042; EC 4.6.1.1]
ADCY3 (693523): adenylate cyclase type 3 [K08043; EC 4.6.1.1]
ADCY4 (714684): adenylate cyclase type 4 isoform X1 [K08044; EC 4.6.1.1]
ADCY5 (715897): adenylate cyclase type 5 [K08045; EC 4.6.1.1]
ADCY6 (707978): adenylate cyclase type 6 isoform X1 [K08046; EC 4.6.1.1]
ADCY7 (694730): adenylate cyclase type 7 [K08047; EC 4.6.1.1]
ADCY8 (695792): adenylate cyclase type 8 isoform X1 [K08048; EC 4.6.1.1]
ADCY9 (706789): adenylate cyclase type 9 isoform X1 [K08049; EC 4.6.1.1]
ATG5 (696874): autophagy protein 5 isoform X1 [K08339]
FOXO3 (700731): forkhead box protein O3 [K09408]
CRYAB (710747): alpha-crystallin B chain [K09542]
SIRT1 (695682): NAD-dependent protein deacetylase sirtuin-1 isoform X1 [K11411; EC 2.3.1.286]
IRS1 (707870): insulin receptor substrate 1 [K16172]
AKT1S1 (719101): proline-rich AKT1 substrate 1 isoform X1 [K16184]
IRS4 (703846): insulin receptor substrate 4 [K17446]
EIF4EBP2 (100424761): eukaryotic translation initiation factor 4E-binding protein 2 [K18644]
